N-acetylmuramate degradation in Weissella thailandensis

Class: Amino-sugar metabolism. Proteins placed by automatic annotation (unreviewed entries).

Member: N-acetylmuramic acid 6-phosphate etherase (EC 4.2.1.126). Genes: murQ (FOL01_0241, A0A1L6R9B3)
  N-acetyl-D-muramate 6-phosphate + H2O = N-acetyl-D-glucosamine 6-phosphate + (R)-lactate [RHEA:26410]
